# beta-Alanine metabolism - Brucella pseudintermedia
KEGG pathway bpsn00410
Organism: Brucella pseudintermedia (Prokaryotes > Bacteria > Alphaproteobacteria > Brucella)
Genes are placed on KEGG's reference pathway by orthology. The organism may not use every step.
Class: Metabolism > Metabolism of other amino acids

[Pyrimidine degradation, uracil => beta-alanine, thymine => 3-aminoisobutanoate (module M00046, complete in this genome)]
(1) Uracil <=> 5,6-Dihydrouracil. 5,6-Dihydrouracil + NAD+ <=> Uracil + NADH + H+ (R00977, EC 1.3.1.1). Catalysed by dihydropyrimidine dehydrogenase (NAD+) subunit PreT: NIK97_10760; dihydropyrimidine dehydrogenase (NAD+) subunit PreA: preA (NIK97_10755).
(2) 5,6-Dihydrouracil <=> 3-Ureidopropionate. 5,6-Dihydrouracil + H2O <=> 3-Ureidopropionate (R02269, EC 3.5.2.2). Catalysed by dihydropyrimidinase: hydA (NIK97_10695).
(3) 3-Ureidopropionate <=> beta-Alanine. 3-Ureidopropionate + H2O <=> beta-Alanine + CO2 + Ammonia (R00905, EC 3.5.1.6). Catalysed by beta-ureidopropionase / N-carbamoyl-L-amino-acid hydrolase: NIK97_10700.
(4) New starting compound: Thymine => (R)-5,6-Dihydrothymine. (R)-5,6-Dihydrothymine + NAD+ <=> Thymine + NADH + H+ (R11026, EC 1.3.1.1). Catalysed by dihydropyrimidine dehydrogenase (NAD+) subunit PreT: NIK97_10760; dihydropyrimidine dehydrogenase (NAD+) subunit PreA: preA.
(5) (R)-5,6-Dihydrothymine => (R)-3-Ureidoisobutyrate. (R)-5,6-Dihydrothymine + H2O <=> (R)-3-Ureidoisobutyrate (R03055, EC 3.5.2.2). Catalysed by dihydropyrimidinase: hydA.
(6) (R)-3-Ureidoisobutyrate => (R)-3-Amino-2-methylpropanoate. (R)-3-Ureidoisobutyrate + H2O <=> (R)-3-Amino-2-methylpropanoate + CO2 + Ammonia (R04666, EC 3.5.1.6). Catalysed by beta-ureidopropionase / N-carbamoyl-L-amino-acid hydrolase: NIK97_10700.

[Further reactions]
* Propanoyl-CoA <=> Propenoyl-CoA. Electron-transferring flavoprotein + Propanoyl-CoA <=> Reduced electron-transferring flavoprotein + Propenoyl-CoA (R04432, EC 1.3.8.1). Catalysed by butyryl-CoA dehydrogenase: NIK97_14580.
* Propenoyl-CoA <=> 3-Hydroxypropionyl-CoA. 3-Hydroxypropionyl-CoA <=> Propenoyl-CoA + H2O (R03045, EC 4.2.1.17). Catalysed by enoyl-CoA hydratase: NIK97_09375; 3-hydroxyacyl-CoA dehydrogenase / enoyl-CoA hydratase / 3-hydroxybutyryl-CoA epimerase: NIK97_19205.
* 3-Oxopropanoate => Acetyl-CoA. 3-Oxopropanoate + CoA + NAD+ <=> Acetyl-CoA + CO2 + NADH + H+ (R00705, EC 1.2.1.18, 1.2.1.27). Catalysed by malonate-semialdehyde dehydrogenase (acetylating) / methylmalonate-semialdehyde dehydrogenase: NIK97_07720.
* 3-Oxopropanoate => Acetyl-CoA. 3-Oxopropanoate + CoA + NADP+ <=> Acetyl-CoA + CO2 + NADPH + H+ (R00706, EC 1.2.1.18). Catalysed by malonate-semialdehyde dehydrogenase (acetylating) / methylmalonate-semialdehyde dehydrogenase: NIK97_07720.
* 3-Oxopropanoate <=> beta-Alanine. L-Alanine + 3-Oxopropanoate <=> Pyruvate + beta-Alanine (R00907, EC 2.6.1.18). Catalysed by beta-alanine--pyruvate transaminase: NIK97_05930.
* beta-Alanine => Pantothenate. ATP + (R)-Pantoate + beta-Alanine <=> AMP + Diphosphate + Pantothenate (R02473, EC 6.3.2.1). Catalysed by pantoate--beta-alanine ligase: panC (NIK97_11065).
* 3-Aminopropanal => beta-Alanine. 3-Aminopropanal + NAD+ + H2O <=> beta-Alanine + NADH + H+ (R00904, EC 1.2.1.3). Catalysed by aldehyde dehydrogenase (NAD+): NIK97_06625, NIK97_20085.
* 4-Aminobutyraldehyde => 4-Aminobutanoate. 4-Aminobutyraldehyde + NAD+ + H2O <=> 4-Aminobutanoate + NADH + H+ (R02549, EC 1.2.1.3). Catalysed by aldehyde dehydrogenase (NAD+): NIK97_06625, NIK97_20085.

[Modules complete in this genome]
* Pyrimidine degradation, uracil => beta-alanine, thymine => 3-aminoisobutanoate (M00046)
